Organism: Jeotgalibacillus malaysiensis, genome GCF_000818095.1 (Bacilli); 11 of 16 orthologous groups of one pathway present.

- RsmA, 16S rRNA A1518 and A1519 N6-dimethyltransferase RsmA/KsgA/DIM1 (COG0030; EC 2.1.1.182): JMA_RS00290 (WP_039806145.1, 292 aa), JMA_RS15100 (WP_039811692.1, 211 aa)
- RsmB, 16S rRNA C967 or C1407 C5-methylase, RsmB/RsmF family (COG0144; EC 2.1.1.176): JMA_RS08095 (WP_039808798.1, 443 aa)
- RsmC, 16S rRNA G1207 or 23S rRNA G1835 methylase RsmC/RlmG (COG2813; EC 2.1.1.172;EC 2.1.1.174): JMA_RS00700 (WP_039806258.1, 200 aa)
- RsmD, 16S rRNA G966 N2-methylase RsmD (COG0742; EC 2.1.1.171): JMA_RS07790 (WP_039808697.1, 189 aa), JMA_RS09450 (WP_039809292.1, 260 aa)
- RsmE, 16S rRNA U1498 N3-methylase RsmE (COG1385; EC 2.1.1.193): JMA_RS10735 (WP_039809809.1, 250 aa)
- RsmG, 16S rRNA G527 N7-methylase RsmG (COG0357; EC 2.1.1.170): JMA_RS18070 (WP_039812958.1, 238 aa)
- RmsH, 16S rRNA C1402 N4-methylase RsmH (COG0275; EC 2.1.1.199): JMA_RS07880 (WP_039808725.1, 311 aa), JMA_RS12340 (WP_039810539.1, 190 aa)
- RsmI, 16S rRNA C1402 (ribose-2'-O) methylase RsmI (COG0313; EC 2.1.1.198): JMA_RS00260 (WP_039806137.1, 293 aa)
- RimM, 16S rRNA maturation factor RimM (COG0806): JMA_RS08225 (WP_039808848.1, 169 aa)
- RsuA, 16S rRNA U516 or 23S rRNA U2605 pseudouridylate synthase RsuA (COG1187; EC 5.4.99.19): JMA_RS02270 (WP_039806768.1, 235 aa), JMA_RS09945 (WP_039809475.1, 242 aa), JMA_RS12305 (WP_039810518.1, 239 aa), JMA_RS16160 (WP_039812149.1, 234 aa)
- YbeY, 16S rRNA maturation RNase YbeY (COG0319): JMA_RS10675 (WP_039809776.1, 158 aa)
Not found in this genome: IMP4 (COG2136), Nop10 (COG2260), Tsr3 (COG2042), GAR1 (COG3277), RlmE (COG0293)

Pathway or system: 16S rRNA modification.
